Aspergillus stercoraria CBS 428.93 v1.0 (Aspstec1_1)

Carbohydrate-active enzymes of this genome, by CAZy family (JGI protein ids).
Taxonomy ID: 1883081
Lineage: cellular organisms; Eukaryota; Opisthokonta; Fungi; Dikarya; Ascomycota; saccharomyceta; Pezizomycotina; leotiomyceta; Eurotiomycetes; Eurotiomycetidae; Eurotiales; Aspergillaceae; Aspergillus
PMID: 39897699
Glycoside Hydrolases (GH) in 249 proteins; GlycosylTransferases (GT) in 95 proteins; Polysaccharide Lyases (PL) in 20 proteins; Carbohydrate Esterases (CE) in 29 proteins; Auxiliary Activitys (AA) in 51 proteins; Carbohydrate-Binding Modules (CBM) in 60 proteins

GH1
  288365
  235298
GH2
  285299
  244297
  265691
  12600
  288454
  285473
  269283
  147607
  239087
  285320
GH3
  282920
  57271
  76883
  50546
  122812
  265721
  57353
  277208
  122661
  266248
  87115
  283974
  275540
  286985
  279930
  76673
  250257
  277403
  286969
GH5
  281561
  270277
  247079
  281334
  273442
  130989
  41196
  57199
  150458
  269721
  39727
  268340
  272414
  283415
  273170
GH6
  270081
GH7
  243269
  126721
GH7+CBM1
  328
GH10
  284537
GH10+CBM1
  285221
GH11
  284445
  285114
GH12
  266802
GH13
  183699
  71900
  278461
  259077
  258036
GH13+CBM20
  285281
GH13+GH133
  229729
GH13+GT5
  258027
  275638
GH15+CBM20
  285224
  282037
GH16
  168798
  270818
  12075
  283487
  287243
  216966
  250151
  7176
  159056
  286726
  109187
  277690
  265463
GH17
  276517
  278105
  238409
  188471
  272097
GH18
  283850
  273975
  5279
  32179
  277264
  288638
  282869
  142920
  230474
  282867
  288016
  274917
GH18+CBM18
  285756
GH20
  85087
  277746
GH25
  12329
  281317
GH27
  273878
GH27+CBMnc
  287599
GH28
  285410
  270197
  278925
  283683
  269423
  283769
  200229
  245190
  268033
  277986
GH28+GH78
  267317
GH31
  5858
  284380
  240796
  267682
  257697
  71844
  286053
  284613
  261452
GH32
  279669
  135678
GH35
  279987
  234553
  137730
GH36
  250865
  286963
  287996
  273379
GH37
  162882
  282222
GH38
  145973
GH43
  257770
  226992
  285807
  186747
  24979
  238467
  209547
  268638
  272562
GH43+CBM35
  101609
  264617
  283038
GH43+CBM91
  274351
  206703
  281947
GH43+CBMnc
  280071
  287372
GH45
  256693
GH47
  72247
  237068
  159671
  270157
  197603
  262608
GH51
  286524
  92019
GH53
  267827
GH54+CBM42
  285160
GH55
  279326
  278446
  271328
GH62
  285015
GH63
  117290
GH65
  260700
GH67
  153727
GH71
  272720
  270311
  268899
GH71+CBM24+CBM24
  285415
GH71+CBM24+CBM24+CBM24
  283856
GH72
  280739
  282375
GH72+CBM43
  268280
  287358
  261403
GH74
  287685
GH74+CBM1
  285244
GH75
  276560
  169979
GH76
  266855
  229591
  274476
  266213
  271580
  259163
GH78
  283545
  285154
  257764
GH79+CBMnc+GH78
  279217
GH81
  229255
GH88
  284930
  281791
GH92
  274002
  18644
  280407
  288399
  288289
GH93
  210405
  275182
GH95
  278967
  287991
  287647
GH95+GH1
  268497
GH105
  268577
  265612
  37046
  284788
GH114
  145609
  241051
GH115
  284416
GH125
  101663
GH127
  288063
GH128
  255875
GH131
  273232
GH132
  98492
  275761
GH134
  279322
GH135
  151668
  145656
  280555
GH140
  283387
GH142
  282791
GH154
  160455
  287719
  284929
GHnc
  284713
  277023
  190309
  60206
GHnc+CBM50
  271031
GT1
  288001
  235451
  284077
  273940
  268729
  270627
  202009
  287620
  129185
GT2
  278831
  256414
  280076
  246802
  14492
  269504
  239564
  288558
  269478
  258491
  281727
  152880
  120965
GT3
  276662
GT4
  106345
  235488
  280557
  271291
  145525
  165961
GT8
  104293
  278763
  259992
GT15
  203777
  10718
  248948
GT20
  44567
  282771
  268024
  243190
GT21
  245007
GT22
  276388
  267644
  267386
  268854
GT24
  201641
GT31
  236638
  267868
  272877
  267192
GT32
  286370
  130852
  171220
  202160
  281132
GT33
  147285
GT34
  275102
GT35
  252387
GT39
  245525
  21330
  246226
GT41
  6304
GT48
  237792
GT50
  243387
GT57
  142638
  248645
GT58
  275012
GT59
  267519
GT62
  267294
  255245
  243738
GT66
  86102
GT69
  42876
  245322
GT71
  106564
  257131
  84579
GT76
  276103
GT90
  266965
GT90+GT8
  269038
GTnc
  280160
  251007
  236432
  278445
  254353
  130902
  287644
  266986
  84506
  282541
  229665
  286849
  274136
PL1
  271135
  154445
  278147
  283262
  278148
  143490
  288580
  288097
  286501
  273994
PL3
  283967
  271065
  288572
  286188
PL4
  268598
  285777
  288668
  184847
PL9
  271070
PL26
  238411
CE1
  287977
CE4
  269475
  25599
  265366
  8972
  282237
CE5
  279978
  273125
  284992
  17943
CE8
  282826
  285288
  280243
CE8+CE8+CE8+CE8+CE8
  281434
CE9
  86981
CE12
  281640
  41987
CE16
  280721
  274095
  272480
  273933
CEnc
  184246
  112702
  273133
  256437
  243440
  257983
AA1
  272700
  234901
  282457
  281024
  279484
  234979
  148374
AA2
  273048
  202281
AA3
  272257
  271196
  288306
  261772
  273204
  269107
  278681
  276364
  283718
  268407
  270225
  257937
  280009
  287635
  46736
  330
  86989
  283001
  283601
  232233
  248851
  286965
AA4
  61852
AA6
  5456
AA8
  288643
AA8+AA3
  284843
AA9
  270839
  276544
  280070
  272485
  268449
  242658
  233722
  58253
AA9+CBM1
  214647
  264353
  285604
AA11
  165489
  33936
AA13
  287966
AA16
  224797
CBM1+GH5
  271710
CBM1+GH6
  285342
CBM18
  282871
CBM18+CBM18
  226776
CBM18+CE4+CBM18
  52957
CBM18+GH16
  190570
CBM18+GH18
  284741
  284765
CBM21
  52106
CBM48
  281165
  136083
CBM48+GH13
  79928
CBM50
  277321
  264354
  283619
  261325
CBM50+CBM18+GH18
  261311
  281813
CBM50+CBM50
  283289
  281810
  283933
  268849
  283431
CBM50+CBM50+CBM50
  282902
CBM50+CBM50+CBM50+CBM50
  268292
  281360
CBM63
  121434
CBM67+GH78
  288067
  287600
CBM87+CE18
  271407
CBMnc
  283122